Pyridoxal 5'-phosphate salvage in Phytoactinopolyspora halotolerans

Class: Cofactor metabolism. Proteins placed by automatic annotation (unreviewed entries).

Sub-pathway: pyridoxal 5'-phosphate from pyridoxine 5'-phosphate
Step 1 of 1: pyridoxal 5'-phosphate synthase (EC 1.4.3.5). Genes: pdxH (G1H10_02095, A0A6L9S1A1)
  pyridoxine 5'-phosphate + O2 = pyridoxal 5'-phosphate + H2O2 [RHEA:15149]
  pyridoxamine 5'-phosphate + O2 + H2O = pyridoxal 5'-phosphate + H2O2 + NH4(+) [RHEA:15817]
